Peptidoglycan biosynthesis in Nyssa sinensis

Class: Cell wall biogenesis. Proteins placed by automatic annotation (unreviewed entries).

Member: UDP-N-acetylmuramate dehydrogenase (EC 1.3.1.98). Genes: F0562_004228 (A0A5J5BY02)
  UDP-N-acetyl-alpha-D-muramate + NADP(+) = UDP-N-acetyl-3-O-(1-carboxyvinyl)-alpha-D-glucosamine + NADPH + H(+) [RHEA:12248]
Member: UDP-N-acetylmuramate--L-alanine ligase (EC 6.3.2.8). Genes: F0562_026648 (A0A5J5BBX6)
  UDP-N-acetyl-alpha-D-muramate + L-alanine + ATP = UDP-N-acetyl-alpha-D-muramoyl-L-alanine + ADP + phosphate + H(+) [RHEA:23372]
Other members. Genes: F0562_015701 (A0A5J4ZLS7)
